Chromatin organisation > post-translational histone modification > histone lysine methylation > JmjC group histone demethylase activities > histone demethylase (PKDM8)
Digitaria exilis, MapMan bin assignment (PLAZA 5.0)

Identifier: 12.3.3.8.5
Parent bin: Chromatin organisation > post-translational histone modification > histone lysine methylation > JmjC group histone demethylase activities

Genes assigned to this bin (4):
Dexi9A01G0027860 Dexi1A01G0024060 Dexi9B01G0026780 Dexi1B01G0023100
